Isopentenyl diphosphate biosynthesis via DXP pathway in Dysosmobacter welbionis

Class: Isoprenoid biosynthesis. Proteins placed by automatic annotation (unreviewed entries).

Sub-pathway: isopentenyl diphosphate from 1-deoxy-D-xylulose 5-phosphate
Step 1 of 6: 1-deoxy-D-xylulose-5-phosphate reductoisomerase (EC 1.1.1.267). Genes: dxr (EIO64_01035, A0A4D7AKH3)
  2-C-methyl-D-erythritol 4-phosphate + NADP(+) = 1-deoxy-D-xylulose 5-phosphate + NADPH + H(+) [RHEA:13717]
Step 3 of 6: 4-(cytidine 5'-diphospho)-2-C-methyl-D-erythritol kinase (EC 2.7.1.148). Genes: ispE (EIO64_17445, A0A4D7ASL2)
  4-CDP-2-C-methyl-D-erythritol + ATP = 4-CDP-2-C-methyl-D-erythritol 2-phosphate + ADP + H(+) [RHEA:18437]
Step 4 of 6: 2-C-methyl-D-erythritol 2,4-cyclodiphosphate synthase (EC 4.6.1.12). Genes: ispF (EIO64_00425, A0A4D7B3A8)
  4-CDP-2-C-methyl-D-erythritol 2-phosphate = 2-C-methyl-D-erythritol 2,4-cyclic diphosphate + CMP [RHEA:23864]
Step 5 of 6: (E)-4-hydroxy-3-methylbut-2-enyl-diphosphate synthase (flavodoxin) (EC 1.17.7.3). Genes: ispG (EIO64_01020, A0A4D7AL18)
  (2E)-4-hydroxy-3-methylbut-2-enyl diphosphate + oxidized [flavodoxin] + H2O + 2 H(+) = 2-C-methyl-D-erythritol 2,4-cyclic diphosphate + reduced [flavodoxin] [RHEA:43604]
Step 6 of 6: 4-hydroxy-3-methylbut-2-enyl diphosphate reductase (EC 1.17.7.4). Genes: ispH (EIO64_00445, A0A4D7AQ27)
  isopentenyl diphosphate + 2 oxidized [2Fe-2S]-[ferredoxin] + H2O = (2E)-4-hydroxy-3-methylbut-2-enyl diphosphate + 2 reduced [2Fe-2S]-[ferredoxin] + 2 H(+) [RHEA:24488]
  dimethylallyl diphosphate + 2 oxidized [2Fe-2S]-[ferredoxin] + H2O = (2E)-4-hydroxy-3-methylbut-2-enyl diphosphate + 2 reduced [2Fe-2S]-[ferredoxin] + 2 H(+) [RHEA:24825]
